Organism: Oryza sativa ssp. japonica
Source: MapMan bin assignment (PLAZA 5.0)

Genes assigned to this bin (4):
LOC4329938, LOC4350218, Os02g0608600, Os11g0256050

MapMan bin: Amino acid metabolism > biosynthesis > pyruvate family > pyruvate-derived amino acids > acetolactate synthase complex > regulatory subunit
Identifier: 4.1.3.2.1.2
Parent bin: Amino acid metabolism > biosynthesis > pyruvate family > pyruvate-derived amino acids > acetolactate synthase complex
